EMBL GEMs Modestobacter marinus BC501: Fatty Acid Degradation
Organism: Modestobacter marinus BC501
3 reactions and 6 genes.
The model file names no subsystems; reactions are grouped by the subsystem or pathway that their identifiers have in BiGG, VMH, KEGG or MetaCyc, so a group may be only a fragment of its pathway.

reaction | equation | compartment | EC | gene rule | PMID
ACOAD1: Acyl-CoA dehydrogenase (butanoyl-CoA) | Crotonoyl-CoA + H+ + NADH → Butanoyl-CoA + NAD+ | cytosol | 1.3.99.2 | WP_014739505.1 or WP_014742683.1 or WP_014743245.1 | -
ACOAD2: Acyl-CoA dehydrogenase (hexanoyl-CoA) | H+ + Trans-Hex-2-enoyl-CoA + NADH → Hexanoyl-CoA (n-C6:0CoA) + NAD+ | cytosol | 1.3.1.44 | WP_014742683.1 or WP_014743245.1 | -
FACOAL140: Fatty acid  CoA ligase  tetradecanoate | ATP + CoA + Tetradecanoate (n-C14:0) → AMP + Diphosphate + Tetradecanoyl-CoA (n-C14:0CoA) | cytosol | - | WP_014738143.1 or WP_014738891.1 or WP_014740236.1 | -